A KEGG organism pathway
Organism: Dasypus novemcinctus (nine-banded armadillo) (Eukaryotes > Animals > Mammals > other Eutheria)
Derived from the reference map by orthology, which does not show that the pathway is active here.

[Interactions and regulation (reference wiring, genes placed by orthology)]
- CALML4 group (CALML4, CALM2, CALM1, CALM3, 101430299 [CALM], 101437415 [CALM], 105744587 [CALM]) binds MYO3B/MYO3A.
- MYO3B/MYO3A binds ACTG1 group (ACTG1, 101411761 [ACTB_G1], 101428967 [ACTB_G1], 101440550 [ACTB_G1], 101442163 [ACTB_G1]).
- GNA11/GNG13/101411610 [GNAQ] activates PLCB3 group (PLCB3, PLCB4, PLCB1, PLCB2).
- PLCB3 group activates Diacylglycerol and D-myo-Inositol 1,4,5-trisphosphate.
- Diacylglycerol activates PRKCA.
- PRKCA activates TRPC4 by phosphorylation.
- D-myo-Inositol 1,4,5-trisphosphate activates ITPR1.
- Arachidonate activates TRPC4.
- Calcium cation activates PRKCA.
- Calcium cation binds CALML4 group.
- Calcium cation acts indirectly on TRPC4.

[Genes]
- GRK2 (101428937): LOW QUALITY PROTEIN: beta-adrenergic receptor kinase 1 [K00910; EC 2.7.11.15]
- GRK3 (101433169): beta-adrenergic receptor kinase 2 [K00910; EC 2.7.11.15]
- CALML4 (101412843): calmodulin-like protein 4 isoform X2 [K02183]
- CALM2 (101416595): calmodulin-2 [K02183]
- CALM1 (101417995): calmodulin-1 [K02183]
- CALM3 (101426965): calmodulin-3 [K02183]
- 101430299: calmodulin-like [K02183]
- 101437415: calmodulin-like protein 3 [K02183]
- 105744587: calmodulin-like [K02183]
- PRKCA (101447838): protein kinase C alpha type isoform X1 [K02677; EC 2.7.11.13]
- CAMK2G (101427403): calcium/calmodulin-dependent protein kinase type II subunit gamma [K04515; EC 2.7.11.17]
- CAMK2D (101438745): calcium/calmodulin-dependent protein kinase type II subunit delta isoform X4 [K04515; EC 2.7.11.17]
- CAMK2A (101442429): calcium/calmodulin-dependent protein kinase type II subunit alpha isoform X2 [K04515; EC 2.7.11.17]
- CAMK2B (101445683): LOW QUALITY PROTEIN: calcium/calmodulin-dependent protein kinase type II subunit beta [K04515; EC 2.7.11.17]
- GNG13 (101427206): guanine nucleotide-binding protein G(I)/G(S)/G(O) subunit gamma-13 [K04547]
- 101411610: guanine nucleotide-binding protein G(q) subunit alpha [K04634]
- GNA11 (111765858): guanine nucleotide-binding protein G(q) subunit alpha [K04634]
- ITPR1 (101429543): inositol 1,4,5-trisphosphate receptor type 1 [K04958]
- TRPC4 (101437108): LOW QUALITY PROTEIN: short transient receptor potential channel 4 [K04967]
- 101411761: actin, clone 302-like [K05692]
- ACTG1 (101419023): actin, cytoplasmic 1 [K05692]
- 101428967: actin, cytoplasmic 1-like [K05692]
- 101440550: LOW QUALITY PROTEIN: actin, clone 302-like [K05692]
- 101442163: actin, clone 302-like [K05692]
- PLCB3 (101413654): 1-phosphatidylinositol 4,5-bisphosphate phosphodiesterase beta-3 isoform X2 [K05858; EC 3.1.4.11]
- PLCB4 (101419878): LOW QUALITY PROTEIN: 1-phosphatidylinositol 4,5-bisphosphate phosphodiesterase beta-4 [K05858; EC 3.1.4.11]
- PLCB1 (101420315): 1-phosphatidylinositol 4,5-bisphosphate phosphodiesterase beta-1 isoform X1 [K05858; EC 3.1.4.11]
- PLCB2 (101427179): 1-phosphatidylinositol 4,5-bisphosphate phosphodiesterase beta-2 isoform X2 [K05858; EC 3.1.4.11]
- MYO3B (101420816): LOW QUALITY PROTEIN: myosin-IIIb [K08834; EC 2.7.11.1]
- MYO3A (101440082): myosin-IIIa isoform X1 [K08834; EC 2.7.11.1]
- DAGLB (101420071): sn1-specific diacylglycerol lipase beta isoform X1 [K13806; EC 3.1.1.116]
- DAGLA (101438207): LOW QUALITY PROTEIN: sn1-specific diacylglycerol lipase alpha [K13806; EC 3.1.1.116]
- PPEF1 (101431162): serine/threonine-protein phosphatase with EF-hands 1 [K13807; EC 3.1.3.16]
- PPEF2 (101445431): serine/threonine-protein phosphatase with EF-hands 2 [K13807; EC 3.1.3.16]

This pathway is Phototransduction - fly - Dasypus novemcinctus (nine-banded armadillo).
KEGG pathway dnm04745
Class: Organismal Systems > Sensory system
